Phosphatidylethanolamine biosynthesis in Franzmannia pantelleriensis

Class: Phospholipid metabolism. Proteins placed by automatic annotation (unreviewed entries).

Sub-pathway: phosphatidylethanolamine from CDP-diacylglycerol
Step 2 of 2: phosphatidylserine decarboxylase (EC 4.1.1.65). Genes: psd (SAMN05192555_102308, A0A1G9GZR5)
  a 1,2-diacyl-sn-glycero-3-phospho-L-serine + H(+) = a 1,2-diacyl-sn-glycero-3-phosphoethanolamine + CO2 [RHEA:20828]
